Subunit: TNPO3
Organism: Homo sapiens

Predicted complexes listed under this subunit:
1. RSRP1, TNPO3 [hu.MAP2]
2. VSIG2, XPO6, TNPO3 [hu.MAP2]